# Biosynthesis of various plant secondary metabolites - Flavobacterium keumense
KEGG pathway fke00999
Organism: Flavobacterium keumense (Prokaryotes > Bacteria > Bacteroidota > Flavobacterium)
Derived from the reference map by orthology, which does not show that the pathway is active here.
Only part of this genome's gene assignments is listed here.
Class: Metabolism > Biosynthesis of other secondary metabolites

Reactions:
  L-Methionine => S-Adenosyl-L-methionine. Orthophosphate + Diphosphate + S-Adenosyl-L-methionine <=> ATP + L-Methionine + H2O (R00177, EC 2.5.1.6). Catalysed by S-adenosylmethionine synthetase: metK (MG292_04845).
  cis-beta-D-Glucosyl-2-hydroxycinnamate => cis-2-Hydroxycinnamate. cis-beta-D-Glucosyl-2-hydroxycinnamate + H2O <=> cis-2-Hydroxycinnamate + D-Glucose (R04998, EC 3.2.1.21). Catalysed by beta-glucosidase: MG292_02380, MG292_05195.
